Purine metabolism - Mycoplasma crocodyli
KEGG pathway mcd00230
Organism: Mycoplasma crocodyli (Prokaryotes > Bacteria > Mycoplasmatota > Mycoplasma)
Genes are placed on KEGG's reference pathway by orthology. The organism may not use every step.
Class: Metabolism > Nucleotide metabolism

[Reactions]
Inosine <=> Hypoxanthine. Inosine + Orthophosphate <=> Hypoxanthine + alpha-D-Ribose 1-phosphate (R01863, EC 2.4.2.1). Catalysed by purine-nucleoside phosphorylase: deoD (MCRO_0242).
AMP <=> ADP. ATP + AMP <=> 2 ADP (R00127, EC 2.7.4.3). Catalysed by adenylate kinase: MCRO_0150.
GMP <=> GDP. ATP + GMP <=> ADP + GDP (R00332, EC 2.7.4.8). Catalysed by guanylate kinase: gmk (MCRO_0303).
Guanosine <=> Guanine. Guanosine + Orthophosphate <=> Guanine + alpha-D-Ribose 1-phosphate (R02147, EC 2.4.2.1). Catalysed by purine-nucleoside phosphorylase: deoD.
D-Ribose 5-phosphate => 5-Phospho-alpha-D-ribose 1-diphosphate. ATP + D-Ribose 5-phosphate <=> AMP + 5-Phospho-alpha-D-ribose 1-diphosphate (R01049, EC 2.7.6.1). Catalysed by ribose-phosphate pyrophosphokinase: prsA (MCRO_0011).
1-(5'-Phosphoribosyl)-5-amino-4-imidazolecarboxamide <=> 5-Amino-4-imidazolecarboxyamide. 1-(5'-Phosphoribosyl)-5-amino-4-imidazolecarboxamide + Diphosphate <=> 5-Amino-4-imidazolecarboxyamide + 5-Phospho-alpha-D-ribose 1-diphosphate (R04378, EC 2.4.2.7). Catalysed by adenine phosphoribosyltransferase: apt (MCRO_0017).
Hypoxanthine => IMP. IMP + Diphosphate <=> Hypoxanthine + 5-Phospho-alpha-D-ribose 1-diphosphate (R01132, EC 2.4.2.8). Catalysed by hypoxanthine phosphoribosyltransferase: hpt (MCRO_0221).
Adenine <=> Deoxyadenosine. Deoxyadenosine + Orthophosphate <=> Adenine + 2-Deoxy-D-ribose 1-phosphate (R02557, EC 2.4.2.1). Catalysed by purine-nucleoside phosphorylase: deoD.
dAMP <=> dADP. ATP + dAMP <=> ADP + dADP (R01547, EC 2.7.4.3). Catalysed by adenylate kinase: MCRO_0150.
Deoxyinosine <=> Hypoxanthine. Deoxyinosine + Orthophosphate <=> Hypoxanthine + 2-Deoxy-D-ribose 1-phosphate (R02748, EC 2.4.2.1). Catalysed by purine-nucleoside phosphorylase: deoD.
AMP <=> Adenine. AMP + Diphosphate <=> Adenine + 5-Phospho-alpha-D-ribose 1-diphosphate (R00190, EC 2.4.2.7). Catalysed by adenine phosphoribosyltransferase: apt.
Adenosine <=> Adenine. Adenosine + Orthophosphate <=> Adenine + alpha-D-Ribose 1-phosphate (R01561, EC 2.4.2.1). Catalysed by purine-nucleoside phosphorylase: deoD.
Xanthine => Xanthosine 5'-phosphate. Xanthosine 5'-phosphate + Diphosphate <=> Xanthine + 5-Phospho-alpha-D-ribose 1-diphosphate (R02142, EC 2.4.2.8). Catalysed by hypoxanthine phosphoribosyltransferase: hpt.
Xanthosine <=> Xanthine. Xanthosine + Orthophosphate <=> Xanthine + alpha-D-Ribose 1-phosphate (R02297, EC 2.4.2.1). Catalysed by purine-nucleoside phosphorylase: deoD.
Carbamoyl phosphate => HCO3- + Ammonia. ATP + Ammonia + HCO3- <=> ADP + Carbamoyl phosphate + H2O (R00150, EC 2.7.2.2). Catalysed by carbamate kinase: arcC (MCRO_0625).
ADP => dADP. dADP + Thioredoxin disulfide + H2O <=> Thioredoxin + ADP (R02017, EC 1.17.4.1). Catalysed by ribonucleoside-diphosphate reductase alpha chain: nrdA (MCRO_0749); ribonucleoside-diphosphate reductase beta chain: nrdF (MCRO_0747).
Guanine => GMP. GMP + Diphosphate <=> Guanine + 5-Phospho-alpha-D-ribose 1-diphosphate (R01229, EC 2.4.2.8). Catalysed by hypoxanthine phosphoribosyltransferase: hpt.
GDP => dGDP. dGDP + Thioredoxin disulfide + H2O <=> GDP + Thioredoxin (R02019, EC 1.17.4.1). Catalysed by ribonucleoside-diphosphate reductase alpha chain: nrdA; ribonucleoside-diphosphate reductase beta chain: nrdF.
dGMP <=> dGDP. ATP + dGMP <=> ADP + dGDP (R02090, EC 2.7.4.8). Catalysed by guanylate kinase: gmk.
dZMP => dZDP. dZMP + ATP <=> dZDP + ADP (R12852, EC 2.7.4.8). Catalysed by guanylate kinase: gmk.
Deoxyguanosine <=> Guanine. Deoxyguanosine + Orthophosphate <=> Guanine + 2-Deoxy-D-ribose 1-phosphate (R01969, EC 2.4.2.1). Catalysed by purine-nucleoside phosphorylase: deoD.
alpha-D-Ribose 1-phosphate <=> D-Ribose 5-phosphate (R01057, EC 5.4.2.7). Catalysed by phosphopentomutase: deoB (MCRO_0510).
2',3'-Cyclic AMP => 3'-AMP. 2',3'-Cyclic AMP + H2O <=> 3'-AMP (R03537, EC 3.1.4.16). Catalysed by 2',3'-cyclic-nucleotide 2'-phosphodiesterase: MCRO_0174.
2',3'-Cyclic GMP => Guanosine 3'-phosphate. 2',3'-Cyclic GMP + H2O <=> Guanosine 3'-phosphate (R05135, EC 3.1.4.16). Catalysed by 2',3'-cyclic-nucleotide 2'-phosphodiesterase: MCRO_0174.

[Modules complete in this genome]
PRPP biosynthesis, ribose-5P => PRPP (M00005)
